One subsystem of EMBL GEMs Chryseolinea serpens DSM 24574, a genome-scale metabolic model of Chryseolinea serpens DSM 24574: 37 reactions and 25 genes.
The model file names no subsystems; reactions are grouped by the subsystem or pathway that their identifiers have in BiGG, VMH, KEGG or MetaCyc, so a group may be only a fragment of its pathway.

1. Acetaldehyde reversible transport
   Acetaldehyde [extracellular space] <=> Acetaldehyde [cytosol]
   Genes: none (spontaneous)

2. 2 oxoglutarate reversible transport via symport
   2-Oxoglutarate [extracellular space] + H+ [extracellular space] <=> 2-Oxoglutarate [cytosol] + H+ [cytosol]
   Genes: WP_073132461.1

3. L alanine reversible transport via proton symport
   L-Alanine [extracellular space] + H+ [extracellular space] <=> L-Alanine [cytosol] + H+ [cytosol]
   Genes: WP_073141366.1

4. Alanine-Sodium symporter
   L-Alanine [extracellular space] + Sodium [extracellular space] => L-Alanine [cytosol] + Sodium [cytosol]
   Genes: WP_073141366.1

5. L arganine reversible transport via proton symport
   L-Arginine [extracellular space] + H+ [extracellular space] => L-Arginine [cytosol] + H+ [cytosol]
   Genes: WP_073137629.1

6. L-asparate transport via proton symport (3 H)
   L-Aspartate [extracellular space] + 3 H+ [extracellular space] => L-Aspartate [cytosol] + 3 H+ [cytosol]
   Genes: WP_073135922.1

7. Benzoate transport (diffusion)
   Benzoate [extracellular space] <=> Benzoate [cytosol]
   Genes: none (spontaneous)

8. Choline transport via proton symport
   Choline [extracellular space] + H+ [extracellular space] <=> Choline [cytosol] + H+ [cytosol]

9. CO2 transporter via diffusion
   CO2 [extracellular space] <=> CO2 [cytosol]
   Genes: none (spontaneous)

10. Deoxycytidine transport in via proton symport
   Deoxycytidine [extracellular space] + H+ [extracellular space] => Deoxycytidine [cytosol] + H+ [cytosol]
   Genes: WP_073141125.1

11. Ethanolamine transport via diffusion  extracellular
   Ethanolamine [extracellular space] <=> Ethanolamine [cytosol]

12. L-fucose transport via proton symport
   L-Fucose [extracellular space] + H+ [extracellular space] <=> L-Fucose [cytosol] + H+ [cytosol]
   Genes: WP_073138384.1

13. Fumarate transport via proton symport (3 H)
   Fumarate [extracellular space] + 3 H+ [extracellular space] => Fumarate [cytosol] + 3 H+ [cytosol]
   Genes: WP_073135922.1

14. D-glucose transport in via proton symport
   D-Glucose [extracellular space] + H+ [extracellular space] => D-Glucose [cytosol] + H+ [cytosol]
   Genes: WP_073135525.1 or WP_073142326.1

15. Glycerol transport via channel
   Glycerol [cytosol] <=> Glycerol [extracellular space]
   Genes: WP_073130839.1

16. Glycine reversible transport via proton symport
   Glycine [extracellular space] + H+ [extracellular space] <=> Glycine [cytosol] + H+ [cytosol]
   Genes: WP_073141366.1

17. Glutathione transport
   Reduced glutathione [extracellular space] => Reduced glutathione [cytosol]

18. H2O transport via diffusion
   H2O [extracellular space] <=> H2O [cytosol]
   Genes: none (spontaneous)

19. H2St
   Hydrogen sulfide [extracellular space] <=> Hydrogen sulfide [cytosol]
   Genes: none (spontaneous)

20. L-idonate transport via proton symport, reversible, EC 3.6.3
   H+ [extracellular space] + L-Idonate [extracellular space] <=> H+ [cytosol] + L-Idonate [cytosol]
   Genes: WP_073131898.1

21. Potassium reversible transport  via proton symport
   H+ [extracellular space] + Potassium [extracellular space] => H+ [cytosol] + Potassium [cytosol]
   Genes: WP_073131560.1 or WP_073137384.1 or WP_084137962.1

22. Lactose transport via proton symport
   H+ [extracellular space] + Lactose [extracellular space] <=> H+ [cytosol] + Lactose [cytosol]
   Genes: WP_073138283.1

23. Malate transport via proton symport (3 H)
   3 H+ [extracellular space] + L-Malate [extracellular space] => 3 H+ [cytosol] + L-Malate [cytosol]
   Genes: WP_073135922.1

24. D mannose transport in via proton symport
   H+ [extracellular space] + D-Mannose [extracellular space] => H+ [cytosol] + D-Mannose [cytosol]
   Genes: WP_073142326.1

25. Sodium proton antiporter  HNA is 11
   Sodium [cytosol] + H+ [extracellular space] => H+ [cytosol] + Sodium [extracellular space]
   Genes: WP_073131541.1 or WP_073131560.1 or WP_073134997.1 or WP_073140354.1

26. Ammonia reversible transport
   Ammonium [extracellular space] <=> Ammonium [cytosol]
   Genes: WP_073136753.1 or WP_073138658.1 (can also be spontaneous)

27. NO transport (diffusion)
   Nitric oxide [extracellular space] <=> Nitric oxide [cytosol]

28. O2 transport  diffusion
   O2 [extracellular space] <=> O2 [cytosol]
   Genes: none (spontaneous)

29. Phosphate reversible transport via symport
   H+ [extracellular space] + Phosphate [extracellular space] <=> H+ [cytosol] + Phosphate [cytosol]
   Genes: WP_073140046.1

30. L proline reversible transport via proton symport
   H+ [extracellular space] + L-Proline [extracellular space] <=> H+ [cytosol] + L-Proline [cytosol]
   Genes: WP_073140988.1 or WP_073141097.1

31. Na+/Proline-L symporter
   Sodium [extracellular space] + L-Proline [extracellular space] => Sodium [cytosol] + L-Proline [cytosol]
   Genes: WP_073141097.1

32. Putrescine/ornithine antiporter
   Ornithine [cytosol] + Putrescine [extracellular space] <=> Putrescine [cytosol] + Ornithine [extracellular space]
   Genes: WP_073132252.1

33. Spermidine transport out via proton antiport
   Spermidine [cytosol] + H+ [extracellular space] => H+ [cytosol] + Spermidine [extracellular space]
   Genes: WP_073136850.1

34. Succintate transport via proton symport (3 H)
   3 H+ [extracellular space] + Succinate [extracellular space] => 3 H+ [cytosol] + Succinate [cytosol]
   Genes: WP_073135922.1

35. Succinate transport via proton symport
   H+ [extracellular space] + Succinate [extracellular space] <=> H+ [cytosol] + Succinate [cytosol]
   Genes: WP_073131871.1

36. Thiamine transport in via proton symport
   H+ [extracellular space] + Thiamin [extracellular space] => H+ [cytosol] + Thiamin [cytosol]

37. Uridine transport in via proton symport
   H+ [extracellular space] + Uridine [extracellular space] => H+ [cytosol] + Uridine [cytosol]
   Genes: WP_073141125.1

Subsystem: Transport, extracellular